Organism: Manihot esculenta
Source: MapMan bin assignment (MapMan store resource 540)

Genes assigned to this bin (1):
- LOC110615765 (probable pectin methyltransferase QUA3)

MapMan bin: Cell wall organisation > pectin > homogalacturonan > biosynthesis > methyltransferase (QUA)
Identifier: 21.3.1.1.2
Parent bin: Cell wall organisation > pectin > homogalacturonan > biosynthesis
